FMN biosynthesis in Nonlabens spongiae

Class: Cofactor biosynthesis. Proteins placed by automatic annotation (unreviewed entries).

Sub-pathway: FMN from riboflavin (ATP route)
Step 1 of 1: riboflavin kinase (EC 2.7.1.26); FAD synthase (EC 2.7.7.2). Genes: BST97_15365 (A0A1W6MNS0)
  riboflavin + ATP = FMN + ADP + H(+) [RHEA:14357]
  FMN + ATP + H(+) = FAD + diphosphate [RHEA:17237]
